Menaquinone biosynthesis in Microbacterium lemovicicum

Class: Quinol/quinone metabolism. Proteins placed by automatic annotation (unreviewed entries).

Sub-pathway: menaquinol from 1,4-dihydroxy-2-naphthoate
Step 1 of 2: 1,4-dihydroxy-2-naphthoate polyprenyltransferase (EC 2.5.1.74). Genes: menA_3 (CVS47_02588, A0A3Q9J1I2)
  an all-trans-polyprenyl diphosphate + 1,4-dihydroxy-2-naphthoate + H(+) = a 2-demethylmenaquinol + CO2 + diphosphate [RHEA:26478]
Step 2 of 2: demethylmenaquinone methyltransferase (EC 2.1.1.163). Genes: menG (CVS47_02581, A0A3Q9J2N5)
  a 2-demethylmenaquinol + S-adenosyl-L-methionine = a menaquinol + S-adenosyl-L-homocysteine + H(+) [RHEA:42640]

Not placed at a step:
Member: o-succinylbenzoate synthase (EC 4.2.1.113). Genes: menC_1 (CVS47_02595, A0A3S9WD00)
  (1R,6R)-6-hydroxy-2-succinyl-cyclohexa-2,4-diene-1-carboxylate = 2-succinylbenzoate + H2O [RHEA:10196]
Member: 2-succinyl-5-enolpyruvyl-6-hydroxy-3-cyclohexene-1-carboxylic-acid synthase (EC 2.2.1.9). Genes: menD (CVS47_02585, A0A3Q9J511)
  isochorismate + 2-oxoglutarate + H(+) = 5-enolpyruvoyl-6-hydroxy-2-succinyl-cyclohex-3-ene-1-carboxylate + CO2 [RHEA:25593]
Member: 1,4-dihydroxy-2-naphthoyl-CoA synthase (EC 4.1.3.36). Genes: menB (CVS47_02593, A0A3Q9J2P3)
  2-succinylbenzoyl-CoA + H(+) = 1,4-dihydroxy-2-naphthoyl-CoA + H2O [RHEA:26562]
Other members. Genes: menC_2 (CVS47_03077, A0A3Q9J2E3)
